A KEGG organism pathway
Organism: Gallus gallus (chicken) (Eukaryotes > Animals > Birds > Galliformes)
Derived from the reference map by orthology, which does not show that the pathway is active here.

Genes
UBB (396190): polyubiquitin-C [K08770]
UBB (101747587): polyubiquitin-B [K08770]
UBA52 (395958): ubiquitin-60S ribosomal protein L40 [K02927]
RPS27A (395796): ubiquitin-40S ribosomal protein S27a [K02977]
SAE1 (101750090): SUMO-activating enzyme subunit 1 isoform X1 [K10684; EC 6.2.1.45]
UBA2 (415784): SUMO-activating enzyme subunit 2 [K10685; EC 6.2.1.45]
UBA3 (426073): NEDD8-activating enzyme E1 catalytic subunit isoform X4 [K10686; EC 6.2.1.64]
UBA6 (422655): ubiquitin-like modifier-activating enzyme 6 isoform X1 [K10699; EC 6.2.1.45]
UBE2A (395672): ubiquitin-conjugating enzyme E2 [K10573; EC 2.3.2.23]
UBE2B (100857678): ubiquitin-conjugating enzyme E2 [K10574; EC 2.3.2.23]
UBE2U (100859413): ubiquitin-conjugating enzyme E2 [K06688; EC 2.3.2.23]

This pathway is Ubiquitin mediated proteolysis - Gallus gallus (chicken).
KEGG pathway gga04120
Class: Genetic Information Processing > Folding, sorting and degradation

Protein ubiquitination plays an important role in eukaryotic cellular processes. It mainly functions as a signal for 26S proteasome dependent protein degradation. The addition of ubiquitin to proteins being degraded is performed by a reaction cascade consisting of three enzymes, named E1 (ubiquitin activating enzyme), E2 (ubiquitin conjugating enzyme), and E3 (ubiquitin ligase). Each E3 has specificity to its substrate, or proteins to be targeted by ubiquitination. Many E3s are discovered in eukaryotes and they are classified into four types: HECT type, U-box type, single RING-finger type, and multi-subunit RING-finger type. Multi-subunit RING-finger E3s are exemplified by cullin-Rbx E3s and APC/C. They consist of a RING-finger-containing subunit (RBX1 or RBX2) that functions to bind E2s, a scaffold-like cullin molecule, adaptor proteins, and a target recognizing subunit that binds substrates.

Related pathways
Proteasome

References
Kamura T. [Cullin-based E3 family] Tanpakushitsu Kakusan Koso 51:1167-72 (2006)
Matsuda N. [Overview: hereditary disorders caused by dysfunction of ubiquitylation] Tanpakushitsu Kakusan Koso 51:1402-7 (2006) PMID:16922408 [Japanese]
Tokunaga F. [E2 ubiquitin-conjugating enzymes: structures and functions] Tanpakushitsu Kakusan Koso 51:1150-6 (2006) PMID:16922367 [Japanese]
Nalepa G et al. Drug discovery in the ubiquitin-proteasome system. Nat Rev Drug Discov 5:596-613 (2006) doi:10.1038/nrd2056
Hsu YJ and Goodman SR. Spectrin and ubiquitination: a review. Cell Mol Biol (Noisy-le-grand) Suppl 51:OL801-7 (2005)
Hatakeyama S and Nakayama KI. Ubiquitylation as a quality control system for intracellular proteins. J Biochem 134:1-8 (2003) doi:10.1093/jb/mvg106
Lee J and Zhou P. DCAFs, the missing link of the CUL4-DDB1 ubiquitin ligase. Mol Cell 26:775-80 (2007) doi:10.1016/j.molcel.2007.06.001
